EMBL GEMs Mycobacterium insubricum DSM 45130: Transport, Outer Membrane
Organism: Mycobacterium insubricum DSM 45130
4 reactions.
The model file names no subsystems; reactions are grouped by the subsystem or pathway that their identifiers have in BiGG, VMH, KEGG or MetaCyc, so a group may be only a fragment of its pathway.

reaction | equation | compartment | EC | gene rule | PMID
3OXOADPt LPAREN ex RPAREN | 3-Oxoadipate [extracellular space] <-> 3-Oxoadipate [periplasm] | several | - | - | -
Fatty acid (dodecanoate) transport via facilitated irreversible diffusion (extracellular to periplasm) | Dodecanoate (n-C12:0) [extracellular space] -> Dodecanoate (n-C12:0) [periplasm] | several | - | - | -
Hexadecenoate transport via facilitated irreversible diffusion (extracellular to periplasm) | Hexadecenoate (n-C16:1) [extracellular space] -> Hexadecenoate (n-C16:1) [periplasm] | several | - | - | -
Protoheme transport irreversible out via diffusion (periplasm to extracellular) | Protoheme [periplasm] -> Protoheme [extracellular space] | several | - | - | -